Carbohydrate-active enzymes of one genome, by CAZy family (locus or protein name [GenBank protein]).
Glycoside Hydrolases (GH) in 29 proteins; GlycosylTransferases (GT) in 45 proteins; Polysaccharide Lyases (PL) in 2 proteins; Carbohydrate Esterases (CE) in 3 proteins; Auxiliary Activitys (AA) in 1 proteins; Carbohydrate-Binding Modules (CBM) in 7 proteins

GH3 (2): RAH46_10855 (NagZ) [WMW08309.1]; RAH46_07885 (BglX) [WMW07248.1]
GH5 (1): RAH46_21730 [WMW08361.1]
GH13 (3): RAH46_18580 [WMW04331.1]; RAH46_18605 (TreS) [WMW04336.1]; RAH46_18610 [WMW04337.1]
GH15 (1): RAH46_19070 [WMW04428.1]
GH17 (1): RAH46_21430 [WMW04863.1]
GH17+GT2 (1): RAH46_08410 [WMW07351.1]
GH19 (1): RAH46_08895 [WMW07446.1]
GH23 (4): RAH46_16665 [WMW03963.1]; RAH46_19365 [WMW08347.1]; RAH46_10785 [WMW07796.1]; RAH46_07650 (MltF) [WMW08291.1]
GH23+CBM50+CBM50 (1): RAH46_11540 [WMW07941.1]
GH50 (1): RAH46_22250 [WMW05016.1]
GH73 (1): RAH46_10305 (FlgJ) [WMW07704.1]
GH77 (1): RAH46_18575 (MalQ) [WMW04330.1]
GH102 (1): RAH46_04665 [WMW06634.1]
GH103 (2): RAH46_05640 [WMW06820.1]; RAH46_05605 (MltB) [WMW06813.1]
GH148 (1): RAH46_16775 [WMW03983.1]
GH186 (1): RAH46_04380 [WMW06580.1]
GHnc (3): RAH46_06410 [WMW06963.1]; RAH46_20610 (MltG) [WMW04714.1]; RAH46_05610 [WMW06814.1]
GT2 (14): RAH46_00505 [WMW05836.1]; RAH46_03050 [WMW06325.1]; RAH46_04385 (MdoH) [WMW06581.1]; RAH46_16740 [WMW03976.1]; RAH46_16750 [WMW03978.1]; RAH46_16610 (fragment) [WMW03952.1]; RAH46_16720 [WMW03974.1]; RAH46_15285 [WMW03705.1]; RAH46_09160 [WMW07492.1]; RAH46_12055 [WMW08037.1]; RAH46_10330 [WMW07709.1]; RAH46_06925 [WMW07064.1]; RAH46_10325 [WMW07708.1]; RAH46_12500 [WMW08121.1]
GT2+GT2+GT2+GT4 (1): RAH46_10320 [WMW07707.1]
GT4 (9): RAH46_23935 [WMW05341.1]; RAH46_21210 [WMW04820.1]; RAH46_04830 [WMW06666.1]; RAH46_04140 [WMW06533.1]; RAH46_16725 [WMW03975.1]; RAH46_16620 [WMW03954.1]; RAH46_04855 [WMW08277.1]; RAH46_21190 [WMW08356.1]; RAH46_10745 [WMW07788.1]
GT5 (1): RAH46_18565 (GlgA) [WMW04328.1]
GT9 (2): RAH46_04135 (WaaC) [WMW06532.1]; RAH46_04130 (WaaF) [WMW06531.1]
GT19 (1): RAH46_08530 (LpxB) [WMW07375.1]
GT26 (1): RAH46_16715 [WMW03973.1]
GT28 (1): RAH46_07175 (MurG) [WMW07108.1]
GT30 (1): RAH46_04905 (WaaA) [WMW06678.1]
GT35 (1): RAH46_04300 [WMW06565.1]
GT51 (4): RAH46_00765 (MtgA) [WMW05887.1]; RAH46_05530 (PbpC) [WMW06799.1]; RAH46_06115 (MrcB) [WMW06913.1]; RAH46_00650 [WMW05864.1]
GT104 (1): RAH46_20920 (EarP) [WMW04768.1]
GT119 (2): RAH46_07170 (FtsW) [WMW08289.1]; RAH46_05600 (RodA) [WMW08281.1]
GTnc (4): RAH46_04845 [WMW06669.1]; RAH46_14345 (NrfB) [WMW03526.1]; RAH46_10540 [WMW07749.1]; RAH46_16730 [WMW08339.1]
PL5 (2): RAH46_06895 [WMW07058.1]; RAH46_12015 [WMW08029.1]
CE4 (1): RAH46_20295 (PuuE) [WMW04659.1]
CE9 (1): RAH46_07685 (NagA) [WMW07208.1]
CE11 (1): RAH46_07205 (LpxC) [WMW07114.1]
AA10 (1): RAH46_16175 [WMW03867.1]
CBM48+GH13 (3): RAH46_18600 (GlgB) [WMW04335.1]; RAH46_18590 (GlgX) [WMW04333.1]; RAH46_18570 (TreZ) [WMW04329.1]
CBM50 (3): RAH46_05050 [WMW06706.1]; RAH46_01060 (LysM) [WMW05944.1]; RAH46_08615 [WMW07390.1]

The entry described above is Pseudomonas entomophila TVIN-A01.